# Arginine and proline metabolism - Moraxella canis
KEGG pathway mcah00330
Organism: Moraxella canis (Prokaryotes > Bacteria > other Gammaproteobacteria > Moraxella)
Genes are placed on KEGG's reference pathway by orthology. The organism may not use every step.
Only part of this genome's gene assignments is listed here.
Class: Metabolism > Amino acid metabolism

Proline biosynthesis, glutamate => proline (module M00015, complete in this genome):
(1) L-Glutamate => L-Glutamyl 5-phosphate. ATP + L-Glutamate <=> ADP + L-Glutamyl 5-phosphate (R00239, EC 2.7.2.11). Catalysed by glutamate 5-kinase: proB (U0021_01540).
(2) L-Glutamyl 5-phosphate => L-Glutamate 5-semialdehyde. Reaction R03313.
(3) L-Glutamate 5-semialdehyde <=> (S)-1-Pyrroline-5-carboxylate. L-Glutamate 5-semialdehyde <=> (S)-1-Pyrroline-5-carboxylate + H2O (R03314). Non-enzymatic.
(4) (S)-1-Pyrroline-5-carboxylate <=> L-Proline. L-Proline + NADP+ <=> (S)-1-Pyrroline-5-carboxylate + NADPH + H+ (R01251, EC 1.5.1.2). Catalysed by pyrroline-5-carboxylate reductase: proC (U0021_03505).

Proline degradation, proline => glutamate (module M00970, complete in this genome):
(1) L-Proline => (S)-1-Pyrroline-5-carboxylate. L-Proline + Quinone <=> (S)-1-Pyrroline-5-carboxylate + Hydroquinone (R01253, EC 1.5.5.2). Catalysed by RHH-type transcriptional regulator, proline utilization regulon repressor / proline dehydrogenase / delta 1-pyrroline-5-carboxylate dehydrogenase: putA (U0021_00335).
(2) (S)-1-Pyrroline-5-carboxylate <=> L-Glutamate 5-semialdehyde. L-Glutamate 5-semialdehyde <=> (S)-1-Pyrroline-5-carboxylate + H2O (R03314). Non-enzymatic.
(3) L-Glutamate 5-semialdehyde => L-Glutamate. L-Glutamate 5-semialdehyde + NADP+ + H2O <=> L-Glutamate + NADPH + H+ (R13148, EC 1.2.1.88). Catalysed by RHH-type transcriptional regulator, proline utilization regulon repressor / proline dehydrogenase / delta 1-pyrroline-5-carboxylate dehydrogenase: putA.

Further reactions:
N4-Acetylaminobutanal => 4-Acetamidobutanoate. N4-Acetylaminobutanal + NAD+ + H2O <=> 4-Acetamidobutanoate + NADH + H+ (R05050, EC 1.2.1.3). Catalysed by aldehyde dehydrogenase (NAD+): U0021_09125.
(S)-1-Pyrroline-5-carboxylate <=> L-Proline. L-Proline + NAD+ <=> (S)-1-Pyrroline-5-carboxylate + NADH + H+ (R01248, EC 1.5.1.2). Catalysed by pyrroline-5-carboxylate reductase: proC.
L-Ornithine => Putrescine. L-Ornithine <=> Putrescine + CO2 (R00670, EC 4.1.1.17). Catalysed by ornithine decarboxylase: U0021_04965.
4-Aminobutyraldehyde => 4-Aminobutanoate. 4-Aminobutyraldehyde + NADP+ + H2O <=> 4-Aminobutanoate + NADPH + H+ (R01986, EC 1.2.1.3). Catalysed by aldehyde dehydrogenase (NAD+): U0021_09125.
4-Aminobutyraldehyde => 4-Aminobutanoate. 4-Aminobutyraldehyde + NAD+ + H2O <=> 4-Aminobutanoate + NADH + H+ (R02549, EC 1.2.1.3). Catalysed by aldehyde dehydrogenase (NAD+): U0021_09125.
L-Glutamate 5-semialdehyde => L-Glutamate. L-Glutamate 5-semialdehyde + NAD+ + H2O <=> L-Glutamate + NADH + H+ (R00245, EC 1.2.1.88). Catalysed by RHH-type transcriptional regulator, proline utilization regulon repressor / proline dehydrogenase / delta 1-pyrroline-5-carboxylate dehydrogenase: putA.
(S)-1-Pyrroline-5-carboxylate => L-Glutamate. (S)-1-Pyrroline-5-carboxylate + NAD+ + 2 H2O <=> L-Glutamate + NADH + H+ (R00707, EC 1.2.1.88). Catalysed by RHH-type transcriptional regulator, proline utilization regulon repressor / proline dehydrogenase / delta 1-pyrroline-5-carboxylate dehydrogenase: putA.
L-1-Pyrroline-3-hydroxy-5-carboxylate => Hydroxyproline. Hydroxyproline + NAD+ <=> L-1-Pyrroline-3-hydroxy-5-carboxylate + NADH + H+ (R03291, EC 1.5.1.2). Catalysed by pyrroline-5-carboxylate reductase: proC.
L-1-Pyrroline-3-hydroxy-5-carboxylate => Hydroxyproline. Hydroxyproline + NADP+ <=> L-1-Pyrroline-3-hydroxy-5-carboxylate + NADPH + H+ (R03293, EC 1.5.1.2). Catalysed by pyrroline-5-carboxylate reductase: proC.
L-4-Hydroxyglutamate semialdehyde => L-erythro-4-Hydroxyglutamate. L-erythro-4-Hydroxyglutamate + NADH + H+ <=> L-4-Hydroxyglutamate semialdehyde + NAD+ + H2O (R05051, EC 1.2.1.88). Catalysed by RHH-type transcriptional regulator, proline utilization regulon repressor / proline dehydrogenase / delta 1-pyrroline-5-carboxylate dehydrogenase: putA.
L-1-Pyrroline-3-hydroxy-5-carboxylate => L-erythro-4-Hydroxyglutamate. L-1-Pyrroline-3-hydroxy-5-carboxylate + NAD+ + 2 H2O <=> L-erythro-4-Hydroxyglutamate + NADH + H+ (R04444, EC 1.2.1.88). Catalysed by RHH-type transcriptional regulator, proline utilization regulon repressor / proline dehydrogenase / delta 1-pyrroline-5-carboxylate dehydrogenase: putA.
L-1-Pyrroline-3-hydroxy-5-carboxylate => L-erythro-4-Hydroxyglutamate. L-1-Pyrroline-3-hydroxy-5-carboxylate + NADP+ + 2 H2O <=> L-erythro-4-Hydroxyglutamate + NADPH + H+ (R04445, EC 1.2.1.88). Catalysed by RHH-type transcriptional regulator, proline utilization regulon repressor / proline dehydrogenase / delta 1-pyrroline-5-carboxylate dehydrogenase: putA.

Modules complete in this genome:
Proline biosynthesis, glutamate => proline (M00015)
Proline degradation, proline => glutamate (M00970)
